9925 (GEMsforTrophicLevels): Reactions with no subsystem
Organism: Capra hircus
3 reactions.

reaction | equation | compartment | EC | gene rule | PMID
3'-Phosphoadenylyl-sulfate:benzenamine N-sulfotransferase | aniline + PAPS ⇌ PAP + Benzenamine sulfate | cytosol | 2.8.2.3 | - | -
R06145 | N-Acetyllactosamine (G00246) + UDP-D-galactose ⇌ Linear B type 2 trisaccharide + UDP (G10619) | cytosol | 2.4.1.87 | - | -
L-gulono-1,4-lactone:oxygen 3-oxidoreductase | L-gulono-1,4-lactone + O2 ⇌ ascorbate + H2O2 | cytosol | 1.1.3.8 | - | -